Pathway: Oxidative phosphorylation - Pseudomonas wenzhouensis
KEGG pathway pwz00190
Organism: Pseudomonas wenzhouensis (Prokaryotes > Bacteria > other Gammaproteobacteria > Pseudomonas)
Derived from the reference map by orthology, which does not show that the pathway is active here.
Class: Metabolism > Energy metabolism

[Reactions]
Succinate + Quinone => Fumarate + Hydroquinone. Quinone + Succinate <=> Hydroquinone + Fumarate (R02164, EC 1.3.5.1). Catalysed by succinate dehydrogenase flavoprotein subunit: J7655_11650; succinate dehydrogenase iron-sulfur subunit: J7655_11645; succinate dehydrogenase cytochrome b subunit: sdhC (J7655_11660); succinate dehydrogenase membrane anchor subunit: sdhD (J7655_11655).
Ubiquinone + NADH + H+ => Ubiquinol + NAD+. Ubiquinone + NADH + H+ + 4 H+ <=> Ubiquinol + NAD+ + 4 H+ (R11945, EC 7.1.1.2). Catalysed by NADH-quinone oxidoreductase subunit A: J7655_11255; NADH-quinone oxidoreductase subunit B: J7655_11260; NADH-quinone oxidoreductase subunit E: nuoE (J7655_11270); NADH-quinone oxidoreductase subunit F: nuoF (J7655_11275); NADH-quinone oxidoreductase subunit G: nuoG (J7655_11280); NADH-quinone oxidoreductase subunit H: nuoH (J7655_11285); NADH-quinone oxidoreductase subunit I: nuoI (J7655_11290); NADH-quinone oxidoreductase subunit J: nuoJ (J7655_11295); NADH-quinone oxidoreductase subunit K: nuoK (J7655_11300); NADH-quinone oxidoreductase subunit L: nuoL (J7655_11305); NADH-quinone oxidoreductase subunit M: nuoM (J7655_11310); NADH-quinone oxidoreductase subunit N: nuoN (J7655_11315); NADH-quinone oxidoreductase subunit C/D: nuoC (J7655_11265).

[Other genes on the map]
J7655_01255: NAD(P)/FAD-dependent oxidoreductase [K03885; EC 1.6.5.9]
petA (J7655_04240): ubiquinol-cytochrome c reductase iron-sulfur subunit [K00411; EC 7.1.1.8]
J7655_04245: cytochrome bc complex cytochrome b subunit [K00412]
J7655_04250: cytochrome c1 [K00413]
J7655_00865: heme o synthase [K02257; EC 2.5.1.141]
cyoE (J7655_14185): heme o synthase [K02257; EC 2.5.1.141]
cyoD (J7655_14190): cytochrome o ubiquinol oxidase subunit IV [K02300]
J7655_00890: cytochrome c oxidase subunit 3 [K02276; EC 7.1.1.9]
ctaD (J7655_00900): cytochrome c oxidase subunit I [K02274; EC 7.1.1.9]
coxB (J7655_00905): cytochrome c oxidase subunit II [K02275; EC 7.1.1.9]
J7655_00895: cytochrome c oxidase assembly protein [K02258]
J7655_00870: COX15/CtaA family protein [K02259; EC 1.17.99.9]
ccoN (J7655_04850): cytochrome-c oxidase, cbb3-type subunit I [K00404; EC 7.1.1.9]
ccoN (J7655_12080): cytochrome-c oxidase, cbb3-type subunit I [K00404; EC 7.1.1.9]
ccoN (J7655_12100): cytochrome-c oxidase, cbb3-type subunit I [K00404; EC 7.1.1.9]
ccoO (J7655_12085): cytochrome-c oxidase, cbb3-type subunit II [K00405]
ccoO (J7655_12105): cytochrome-c oxidase, cbb3-type subunit II [K00405]
J7655_12090: cbb3-type cytochrome c oxidase subunit 3 [K00407]
J7655_12110: cbb3-type cytochrome c oxidase subunit 3 [K00407]
ccoP (J7655_12095): cytochrome-c oxidase, cbb3-type subunit III [K00406]
ccoP (J7655_12115): cytochrome-c oxidase, cbb3-type subunit III [K00406]
cyoC (J7655_14195): cytochrome o ubiquinol oxidase subunit III [K02299]
cyoB (J7655_14200): cytochrome o ubiquinol oxidase subunit I [K02298; EC 7.1.1.3]
cyoA (J7655_14205): ubiquinol oxidase subunit II [K02297; EC 7.1.1.3]
J7655_03650: cytochrome ubiquinol oxidase subunit I [K00425; EC 7.1.1.7]
J7655_13230: cytochrome ubiquinol oxidase subunit I [K00425; EC 7.1.1.7]
cydB (J7655_03655): cytochrome d ubiquinol oxidase subunit II [K00426; EC 7.1.1.7]
cydB (J7655_13225): cytochrome d ubiquinol oxidase subunit II [K00426; EC 7.1.1.7]
atpA (J7655_00660): F0F1 ATP synthase subunit alpha [K02111; EC 7.1.2.2, 7.2.2.1]
atpD (J7655_00670): F0F1 ATP synthase subunit beta [K02112; EC 7.1.2.2, 7.2.2.1]
atpG (J7655_00665): F0F1 ATP synthase subunit gamma [K02115]
J7655_00655: F0F1 ATP synthase subunit delta [K02113]
J7655_00675: F0F1 ATP synthase subunit epsilon [K02114]
atpB (J7655_00640): F0F1 ATP synthase subunit A [K02108]
J7655_00650: F0F1 ATP synthase subunit B [K02109]
atpE (J7655_00645): F0F1 ATP synthase subunit C [K02110]
J7655_05940: inorganic diphosphatase [K01507; EC 3.6.1.1]
ppa (J7655_17715): inorganic diphosphatase [K01507; EC 3.6.1.1]
ppk1 (J7655_01810): polyphosphate kinase 1 [K00937; EC 2.7.4.1]

[Modules complete in this genome]
Cytochrome c oxidase, cbb3-type (M00156)
NADH:quinone oxidoreductase, prokaryotes (M00144)
Succinate dehydrogenase, prokaryotes (M00149)
Cytochrome bc1 complex respiratory unit (M00151)
Cytochrome c oxidase, prokaryotes (M00155)
Cytochrome o ubiquinol oxidase (M00417)
F-type ATPase, prokaryotes and chloroplasts (M00157)
